Organism: Trochodendron aralioides
Source: MapMan bin assignment (PLAZA 5.0)

Genes assigned to this bin (1):
- TAR628G1199

MapMan bin: Protein biosynthesis > organelle machinery > plastidial ribosome > large ribosomal subunit proteome > component psRPL31
Identifier: 17.7.2.1.26
Parent bin: Protein biosynthesis > organelle machinery > plastidial ribosome > large ribosomal subunit proteome
